Entner-Doudoroff pathway in Enterobacter cloacae subsp. cloacae ATCC 13047

Class: Carbohydrate metabolism. Proteins placed by automatic annotation (unreviewed entries).

Member: phosphogluconate dehydratase (EC 4.2.1.12). Genes: edd (ECL_01447, A0A0H3CIP2)
  6-phospho-D-gluconate = 2-dehydro-3-deoxy-6-phospho-D-gluconate + H2O [RHEA:17277]
